Pyrimidine biosynthesis in Haematobacter massiliensis OT1

Genome GCF_004328555.1 (Alphaproteobacteria); 10 of 10 orthologous groups present.

- PyrB, Asparta (COG0540; Hte carbamoyltransferase, catalytic subunit): HmaOT1_RS03760 (WP_035707867.1, 320 aa)
- PyrC, Dihydroorotase (COG0418; EC 3.5.2.3): HmaOT1_RS02090 (WP_035708256.1, 344 aa)
  (S)-dihydroorotate + H2O = N-carbamoyl-L-aspartate + H(+)
- AllB, Dihydroorotase (COG0044; EC 3.5.2.3): HmaOT1_RS03750 (WP_084684010.1, 449 aa), HmaOT1_RS04215 (WP_035708065.1, 483 aa)
  (S)-dihydroorotate + H2O = N-carbamoyl-L-aspartate + H(+)
- PyrD, Dihydroorotate dehydrogenase (COG0167; EC 1.3.5.2): HmaOT1_RS03530 (WP_035707777.1, 352 aa)
  (S)-dihydroorotate + a quinone = orotate + a quinol
- PyrE, Orotate phosphoribosyltransferase (COG0461; EC 2.4.2.10): HmaOT1_RS02085 (WP_035707136.1, 224 aa)
  orotidine 5'-phosphate + diphosphate = orotate + 5-phospho-alpha-D-ribose 1-diphosphate
- PyrF, Orotidine-5'-phosphate decarboxylase (COG0284; EC 4.1.1.23): HmaOT1_RS01980 (WP_035712604.1, 240 aa)
  orotidine 5'-phosphate + H(+) = UMP + CO2
- Adk, Adenylate kinase (COG0563; EC 2.7.4.3): HmaOT1_RS02995 (WP_035707562.1, 228 aa), HmaOT1_RS03060 (WP_207391651.1, 228 aa), HmaOT1_RS10690 (WP_035714250.1, 215 aa)
  AMP + ATP = 2 ADP
- PyrH, Uridylate kinase (COG0528; EC 2.7.4.22): HmaOT1_RS06500 (WP_035712865.1, 245 aa)
  UMP + ATP = UDP + ADP
- Ndk, Nucleoside diphosphate kinase (COG0105; EC 2.7.4.6): HmaOT1_RS11110 (WP_035708607.1, 140 aa)
  (1) a ribonucleoside 5'-diphosphate + ATP = a ribonucleoside 5'-triphosphate + ADP. (2) a 2'-deoxyribonucleoside 5'-diphosphate + ATP = a 2'-deoxyribonucleoside 5'-triphosphate + ADP
- PyrG, CTP synthase (UTP-ammonia lyase) (COG0504; EC 6.3.4.2): HmaOT1_RS09500 (WP_035706422.1, 547 aa)
  UTP + L-glutamine + ATP + H2O = CTP + L-glutamate + ADP + phosphate + 2 H(+)
